Path2Models BMID000000141635: alpha-Linolenic acid metabolism
Organism: Strongylocentrotus purpuratus
9 reactions and 17 genes.
The model assigns no subsystems; reactions are grouped by the KEGG pathway of their KEGG reaction, so a group may be only a fragment of its pathway. Arrows are two-way because the pipeline did not curate directions.

reaction | equation | compartment | EC | gene rule | PMID
R07896 | FADH2 + OPC4-trans-2-enoyl-CoA <-> OPC4-CoA + FAD | intracellular | 1.3.3.6 | acox1 or LOC580036 or LOC580903 or LOC580963 | -
R07895 | CoA + OPC6-3-ketoacyl-CoA <-> acetyl-CoA(4-) + OPC4-CoA | intracellular | 2.3.1.16 | LOC587557 | -
R07899 | CoA + OPC4-3-ketoacyl-CoA <-> acetyl-CoA(4-) + jasmonoyl-CoA | intracellular | 2.3.1.16 | LOC587557 | -
R07891 | CoA + OPC8-3-ketoacyl-CoA <-> acetyl-CoA(4-) + OPC6-CoA | intracellular | 2.3.1.16 | LOC587557 | -
R07892 | FADH2 + OPC6-trans-2-enoyl-CoA <-> OPC6-CoA + FAD | intracellular | 1.3.3.6 | acox1 or LOC580036 or LOC580903 or LOC580963 | -
R07888 | FADH2 + OPC8-trans-2-enoyl-CoA <-> OPC8-CoA + FAD | intracellular | 1.3.3.6 | acox1 or LOC580036 or LOC580903 or LOC580963 | -
R07861 | 2 H2O + stearidonate + an oxidized electron acceptor <-> AH2 + dioxygen + alpha-linolenate | intracellular | 1.14.19.- | LOC586594 | -
R07859 | alpha-linolenate + 1-acylglycerophosphocholine <-> a 1,2-diacyl-sn-glycero-3-phosphocholine + H2O | intracellular | 3.1.1.4 | LOC100889667 or LOC100889667 or LOC100892711 or pla2g6 or LOC105439400 or LOC590364 or LOC752200 or LOC752643 or LOC757138 or LOC762932 or 764528 or LOC764996 | -
R07860 | 2-acylglycerophosphocholine + alpha-linolenate <-> a 1,2-diacyl-sn-glycero-3-phosphocholine + H2O | intracellular | 3.1.1.32 | LOC100889667 or LOC100889667 or LOC100892711 or pla2g6 or LOC105439400 or LOC590364 or LOC752200 or LOC752643 or LOC757138 or LOC762932 or 764528 or LOC764996 | -

Genes: acox1, LOC580036, LOC580903, LOC580963, LOC587557, LOC100889667, LOC100892711, pla2g6, LOC105439400, LOC590364, LOC752200, LOC752643, LOC757138, LOC762932, 764528, LOC764996, LOC586594